Pathway: Integrated stress response (ISR) signaling pathway - Schistocerca gregaria (desert locust)
KEGG pathway sgre04156
Organism: Schistocerca gregaria (desert locust) (Eukaryotes > Animals > Insects > other Insecta)
The steps and any description are KEGG's general ones. This genome's genes are matched to them by orthology.
Class: Cellular Processes > Cell growth and death

## Genes
* eIF2Balpha (126293580): translation initiation factor eIF-2B subunit alpha [K03239]
* eIF2Bepsilon (126354153): translation initiation factor eIF-2B subunit epsilon [K03240]
* 126326116: translation initiation factor eIF-2B subunit delta [K03680]
* eIF2Bbeta (126268072): translation initiation factor eIF-2B subunit beta [K03754]
* Hsp60A (126295407): heat shock protein 60A [K04077; EC 5.6.1.7]
* 126315266: 60 kDa heat shock protein, mitochondrial-like [K04077; EC 5.6.1.7]
* 126283949: serine\/threonine-protein phosphatase alpha-2 isoform [K06269; EC 3.1.3.16]
* 126284214: serine\/threonine-protein phosphatase PP1-gamma catalytic subunit-like [K06269; EC 3.1.3.16]
* 126292261: serine\/threonine-protein phosphatase PP1-beta catalytic subunit [K06269; EC 3.1.3.16]
* 126318687: serine\/threonine-protein phosphatase alpha-2 isoform-like [K06269; EC 3.1.3.16]
* 126355005: serine\/threonine-protein phosphatase PP1-alpha-like [K06269; EC 3.1.3.16]
* 126325490: serine\/threonine-protein kinase tor-like [K07203; EC 2.7.11.1]
* Tor (126337021): serine\/threonine-protein kinase mTOR isoform X1 [K07203; EC 2.7.11.1]
* raptor (126335398): regulatory associated protein of mTOR [K07204]
* 126298458: putative glutathione-specific gamma-glutamylcyclotransferase 2 isoform X1 [K07232; EC 4.3.2.7]
* 126298911: putative glutathione-specific gamma-glutamylcyclotransferase 2 [K07232; EC 4.3.2.7]
* Atg8a (126297722): GABA(A) receptor-associated protein [K08341]
* 126266639: lon protease homolog, mitochondrial-like [K08675; EC 3.4.21.53]
* 126267175: eukaryotic translation initiation factor 2-alpha kinase-like isoform X1 [K08860; EC 2.7.11.1]
* 126267253: endoplasmic reticulum chaperone BiP-like [K09490; EC 5.6.1.10]
* 126298638: endoplasmic reticulum chaperone BiP [K09490; EC 5.6.1.10]
* 126315281: luminal-binding protein 2-like [K09490; EC 5.6.1.10]
* Chchd2 (126283967): coiled-coil-helix-coiled-coil-helix domain-containing protein 2 [K22758]
